UMP biosynthesis via de novo pathway in Allofrancisella frigidaquae

Class: Pyrimidine metabolism. Proteins placed by automatic annotation (unreviewed entries).

Sub-pathway: (S)-dihydroorotate from bicarbonate
Step 1 of 3: carbamoyl-phosphate synthase (glutamine-hydrolyzing) (EC 6.3.5.5); glutaminase (EC 3.5.1.2). Genes: carA (E3E15_00045, A0A6M3HVM6)
  hydrogencarbonate + L-glutamine + 2 ATP + H2O = carbamoyl phosphate + L-glutamate + 2 ADP + phosphate + 2 H(+) [RHEA:18633]
  L-glutamine + H2O = L-glutamate + NH4(+) [RHEA:15889]
Step 1 of 3: carbamoyl-phosphate synthase (glutamine-hydrolyzing) (EC 6.3.5.5); carbamoyl-phosphate synthase (ammonia) (EC 6.3.4.16). Genes: carB (E3E15_00040, A0A6M3HRM7)
  hydrogencarbonate + L-glutamine + 2 ATP + H2O = carbamoyl phosphate + L-glutamate + 2 ADP + phosphate + 2 H(+) [RHEA:18633]
  hydrogencarbonate + NH4(+) + 2 ATP = carbamoyl phosphate + 2 ADP + phosphate + 2 H(+) [RHEA:18029]
Step 2 of 3: aspartate carbamoyltransferase (EC 2.1.3.2). Genes: pyrB (E3E15_00035, A0A6M3HRD6)
  carbamoyl phosphate + L-aspartate = N-carbamoyl-L-aspartate + phosphate + H(+) [RHEA:20013]

Sub-pathway: UMP from orotate
Step 1 of 2: orotate phosphoribosyltransferase (EC 2.4.2.10). Genes: pyrE (E3E15_05735, A0A6M3HVJ1)
  orotidine 5'-phosphate + diphosphate = orotate + 5-phospho-alpha-D-ribose 1-diphosphate [RHEA:10380]
Step 2 of 2: orotidine-5'-phosphate decarboxylase (EC 4.1.1.23). Genes: pyrF (E3E15_07330, A0A6M3I0B8)
  orotidine 5'-phosphate + H(+) = UMP + CO2 [RHEA:11596]

Not placed at a step:
Other members. Genes: E3E15_07335 (A0A6M3HZW0)
